One subsystem of EMBL GEMs Halorhodospira halophila SL1, a genome-scale metabolic model of Halorhodospira halophila SL1: 114 reactions and 15 genes.
The model file names no subsystems; reactions are grouped by the subsystem or pathway that their identifiers have in BiGG, VMH, KEGG or MetaCyc, so a group may be only a fragment of its pathway.

1. Acyl-(acyl carrier protein):phosphate acyltransferase (C12:0)
   Dodecanoyl-ACP (n-C12:0ACP) + H+ + Phosphate => Acyl carrier protein + Dodecanoly-phosphate (n-C12:0)  (cytosol)
   Genes: WP_011814034.1 or (WP_011814030.1 and WP_011814034.1)

2. Acyl-phosphate:glycerol-3-phosphate acyltransferase (C12:0)
   Dodecanoly-phosphate (n-C12:0) + Glycerol 3-phosphate => 1-dodecanoyl-sn-glycerol 3-phosphate + H+ + Phosphate  (cytosol)
   Genes: WP_011815114.1

3. 1-tetradecanoyl-sn-glycerol 3-phosphate O-acyltransferase (n-C12:0), EC 2.3.1.51
   1-dodecanoyl-sn-glycerol 3-phosphate + Dodecanoyl-ACP (n-C12:0ACP) => Acyl carrier protein + 1,2-didodecanoyl-sn-glycerol 3-phosphate  (cytosol)
   Genes: WP_011814021.1

4. CDP-diacylglycerol synthetase (n-C12:0), EC 2.7.7.41
   CTP + H+ + 1,2-didodecanoyl-sn-glycerol 3-phosphate => CDP-1,2-didodecanoylglycerol + Diphosphate  (cytosol)
   Genes: WP_011814250.1

5. Phosphatidylglycerol synthase (n-C12:0), EC 2.7.8.5
   CDP-1,2-didodecanoylglycerol + Glycerol 3-phosphate => CMP + H+ + Phosphatidylglycerophosphate (didodecanoyl, n-C12:0)  (cytosol)
   Genes: WP_011812839.1

6. Phosphatidylglycerol phosphate phosphatase (n-C14:0), EC 3.1.3.27
   H2O + Phosphatidylglycerophosphate (didodecanoyl, n-C12:0) => Phosphatidylglycerol (didodecanoyl, n-C12:0) + Phosphate  (cytosol)
   Genes: WP_011813693.1

7. Phosphatidylserine syntase (n-C12:0), EC 2.7.8.8
   CDP-1,2-didodecanoylglycerol + L-Serine => CMP + H+ + Phosphatidylserine (didodecanoyl, n-C12:0)  (cytosol)
   Genes: WP_011813496.1

8. Phosphatidylserine decarboxylase (n-C12:0), EC 4.1.1.65
   H+ + Phosphatidylserine (didodecanoyl, n-C12:0) => CO2 + Phosphatidylethanolamine (didodecanoyl, n-C12:0)  (cytosol)
   Genes: WP_011813623.1

9. Acylphosphatase (C12:0)
   Dodecanoly-phosphate (n-C12:0) + H2O => Dodecanoate (n-C12:0) + 2 H+ + Phosphate  (cytosol)
   Genes: WP_011813508.1

10. Acyl-(acyl carrier protein):phosphate acyltransferase (C14:0)
   H+ + Myristoyl-ACP (n-C14:0ACP) + Phosphate => Acyl carrier protein + Tetradecanoyl-phosphate (n-C14:0)  (cytosol)
   Genes: WP_011814034.1 or (WP_011814030.1 and WP_011814034.1)

11. Acyl-phosphate:glycerol-3-phosphate acyltransferase (C14:0)
   Glycerol 3-phosphate + Tetradecanoyl-phosphate (n-C14:0) => 1-tetradecanoyl-sn-glycerol 3-phosphate + H+ + Phosphate  (cytosol)
   Genes: WP_011815114.1

12. 1-tetradecanoyl-sn-glycerol 3-phosphate O-acyltransferase (n-C14:0), EC 2.3.1.51
   1-tetradecanoyl-sn-glycerol 3-phosphate + Myristoyl-ACP (n-C14:0ACP) => Acyl carrier protein + 1,2-ditetradecanoyl-sn-glycerol 3-phosphate  (cytosol)
   Genes: WP_011814021.1

13. CDP-diacylglycerol synthetase (n-C14:0), EC 2.7.7.41
   CTP + H+ + 1,2-ditetradecanoyl-sn-glycerol 3-phosphate => CDP-1,2-ditetradecanoylglycerol + Diphosphate  (cytosol)

14. Phosphatidylglycerol synthase (n-C14:0)
   CDP-1,2-ditetradecanoylglycerol + Glycerol 3-phosphate => CMP + H+ + Phosphatidylglycerophosphate (ditetradecanoyl, n-C14:0)  (cytosol)
   Genes: WP_011812839.1

15. Phosphatidylglycerol phosphate phosphatase (n-C14:0)
   H2O + Phosphatidylglycerophosphate (ditetradecanoyl, n-C14:0) => Phosphatidylglycerol (ditetradecanoyl, n-C14:0) + Phosphate  (cytosol)
   Genes: WP_011813693.1

16. Acylphosphatase (C14:0)
   H2O + Tetradecanoyl-phosphate (n-C14:0) => 2 H+ + Phosphate + Tetradecanoate (n-C14:0)  (cytosol)
   Genes: WP_011813508.1

17. 2-acyl-glycerophospho-ethanolamine acyltransferase (n-C14:0)
   2-Acyl-sn-glycero-3-phosphoethanolamine (n-C14:0) + ATP + Tetradecanoate (n-C14:0) => AMP + Phosphatidylethanolamine (ditetradecanoyl, n-C14:0) + Diphosphate  (cytosol)
   Genes: WP_081432112.1

18. Acyl-(acyl carrier protein):phosphate acyltransferase (C14:1)
   H+ + Phosphate + Cis-tetradec-7-enoyl-[acyl-carrier protein] (n-C14:1) => Acyl carrier protein + Tetradecanoyl-phosphate (n-C14:1)  (cytosol)
   Genes: WP_011814034.1 or (WP_011814030.1 and WP_011814034.1)

19. Acyl-phosphate:glycerol-3-phosphate acyltransferase (C14:1)
   Glycerol 3-phosphate + Tetradecanoyl-phosphate (n-C14:1) => 1-tetradec-7-enoyl-sn-glycerol 3-phosphate + H+ + Phosphate  (cytosol)
   Genes: WP_011815114.1

20. 1-tetradec-7-enoyl-sn-glycerol 3-phosphate O-acyltransferase (n-C14:1), EC 2.3.1.51
   1-tetradec-7-enoyl-sn-glycerol 3-phosphate + Cis-tetradec-7-enoyl-[acyl-carrier protein] (n-C14:1) => Acyl carrier protein + 1,2-ditetradec-7-enoyl-sn-glycerol 3-phosphate  (cytosol)
   Genes: WP_011814021.1

21. CDP-diacylglycerol synthetase (n-C14:1), EC 2.7.7.41
   CTP + H+ + 1,2-ditetradec-7-enoyl-sn-glycerol 3-phosphate => CDP-1,2-ditetradec-7-enoylglycerol + Diphosphate  (cytosol)

22. Phosphatidylglycerol synthase (n-C14:1)
   CDP-1,2-ditetradec-7-enoylglycerol + Glycerol 3-phosphate => CMP + H+ + Phosphatidylglycerophosphate (ditetradec-7-enoyl, n-C14:1)  (cytosol)
   Genes: WP_011812839.1

23. Phosphatidylglycerol phosphate phosphatase (n-C14:1)
   H2O + Phosphatidylglycerophosphate (ditetradec-7-enoyl, n-C14:1) => Phosphatidylglycerol (ditetradec-7-enoyl, n-C14:1) + Phosphate  (cytosol)
   Genes: WP_011813693.1

24. Acylphosphatase (C14:1)
   H2O + Tetradecanoyl-phosphate (n-C14:1) => 2 H+ + Phosphate + Tetradecenoate (n-C14:1)  (cytosol)
   Genes: WP_011813508.1

25. 2-acyl-glycerophospho-ethanolamine acyltransferase (n-C14:1)
   2-Acyl-sn-glycero-3-phosphoethanolamine (n-C14:1) + ATP + Tetradecenoate (n-C14:1) => AMP + Phosphatidylethanolamine (ditetradec-7-enoyl, n-C14:1) + Diphosphate  (cytosol)
   Genes: WP_081432112.1

26. Acyl-(acyl carrier protein):phosphate acyltransferase (C16:0)
   H+ + Palmitoyl-ACP (n-C16:0ACP) + Phosphate => Acyl carrier protein + Hexadecanoyl-phosphate (n-C16:0)  (cytosol)
   Genes: WP_011814034.1 or (WP_011814030.1 and WP_011814034.1)

27. Acyl-phosphate:glycerol-3-phosphate acyltransferase (C16:0)
   Glycerol 3-phosphate + Hexadecanoyl-phosphate (n-C16:0) => 1-hexadecanoyl-sn-glycerol 3-phosphate + H+ + Phosphate  (cytosol)
   Genes: WP_011815114.1

28. 1-hexadecanoyl-sn-glycerol 3-phosphate O-acyltransferase (n-C16:0), EC 2.3.1.51
   1-hexadecanoyl-sn-glycerol 3-phosphate + Palmitoyl-ACP (n-C16:0ACP) => Acyl carrier protein + 1,2-dihexadecanoyl-sn-glycerol 3-phosphate  (cytosol)
   Genes: WP_011814021.1

29. CDP-diacylglycerol synthetase (n-C16:0), EC 2.7.7.41
   CTP + H+ + 1,2-dihexadecanoyl-sn-glycerol 3-phosphate => CDP-1,2-dihexadecanoylglycerol + Diphosphate  (cytosol)
   Genes: WP_011814250.1

30. Phosphatidylglycerol synthase (n-C16:0), EC 2.7.8.5
   CDP-1,2-dihexadecanoylglycerol + Glycerol 3-phosphate => CMP + H+ + Phosphatidylglycerophosphate (dihexadecanoyl, n-C16:0)  (cytosol)
   Genes: WP_011812839.1

31. Phosphatidylglycerol phosphate phosphatase (n-C16:0), EC 3.1.3.27
   H2O + Phosphatidylglycerophosphate (dihexadecanoyl, n-C16:0) => Phosphatidylglycerol (dihexadecanoyl, n-C16:0) + Phosphate  (cytosol)
   Genes: WP_011813693.1

32. Phosphatidylserine syntase (n-C16:0), EC 2.7.8.8
   CDP-1,2-dihexadecanoylglycerol + L-Serine => CMP + H+ + Phosphatidylserine (dihexadecanoyl, n-C16:0)  (cytosol)
   Genes: WP_011813496.1

33. Phosphatidylserine decarboxylase (n-C16:0), EC 4.1.1.65
   H+ + Phosphatidylserine (dihexadecanoyl, n-C16:0) => CO2 + Phosphatidylethanolamine (dihexadecanoyl, n-C16:0)  (cytosol)
   Genes: WP_011813623.1

34. Acylphosphatase (C16:0)
   H2O + Hexadecanoyl-phosphate (n-C16:0) => 2 H+ + Hexadecanoate (n-C16:0) + Phosphate  (cytosol)
   Genes: WP_011813508.1

35. 2-acyl-glycerophospho-ethanolamine acyltransferase (n-C16:0), EC 2.3.1.40
   2-Acyl-sn-glycero-3-phosphoethanolamine (n-C16:0) + ATP + Hexadecanoate (n-C16:0) => AMP + Phosphatidylethanolamine (dihexadecanoyl, n-C16:0) + Diphosphate  (cytosol)
   Genes: WP_081432112.1

36. Acyl-(acyl carrier protein):phosphate acyltransferase (C16:1)
   H+ + Cis-hexadec-9-enoyl-[acyl-carrier protein] (n-C16:1) + Phosphate => Acyl carrier protein + Hexadecanoyl-phosphate (n-C16:1)  (cytosol)
   Genes: WP_011814034.1 or (WP_011814030.1 and WP_011814034.1)

37. Acyl-phosphate:glycerol-3-phosphate acyltransferase (C16:1)
   Glycerol 3-phosphate + Hexadecanoyl-phosphate (n-C16:1) => 1-hexadec-9-enoyl-sn-glycerol 3-phosphate + H+ + Phosphate  (cytosol)
   Genes: WP_011815114.1

38. 1-hexadec-7-enoyl-sn-glycerol 3-phosphate O-acyltransferase (n-C16:1), EC 2.3.1.51
   1-hexadec-9-enoyl-sn-glycerol 3-phosphate + Cis-hexadec-9-enoyl-[acyl-carrier protein] (n-C16:1) => Acyl carrier protein + 1,2-dihexadec-9-enoyl-sn-glycerol 3-phosphate  (cytosol)
   Genes: WP_011814021.1

39. CDP-diacylglycerol synthetase (n-C16:1), EC 2.7.7.41
   CTP + H+ + 1,2-dihexadec-9-enoyl-sn-glycerol 3-phosphate => CDP-1,2-dihexadec-9-enoylglycerol + Diphosphate  (cytosol)
   Genes: WP_011814250.1

40. Phosphatidylglycerol synthase (n-C16:1), EC 2.7.8.5
   CDP-1,2-dihexadec-9-enoylglycerol + Glycerol 3-phosphate => CMP + H+ + Phosphatidylglycerophosphate (dihexadec-9-enoyl, n-C16:1)  (cytosol)
   Genes: WP_011812839.1

41. Phosphatidylglycerol phosphate phosphatase (n-C16:1), EC 3.1.3.27
   H2O + Phosphatidylglycerophosphate (dihexadec-9-enoyl, n-C16:1) => Phosphatidylglycerol (dihexadec-9-enoyl, n-C16:1) + Phosphate  (cytosol)
   Genes: WP_011813693.1

42. Phosphatidylserine syntase (n-C16:1), EC 2.7.8.8
   CDP-1,2-dihexadec-9-enoylglycerol + L-Serine => CMP + H+ + Phosphatidylserine (dihexadec-9-enoyl, n-C16:1)  (cytosol)
   Genes: WP_011813496.1

43. Phosphatidylserine decarboxylase (n-C16:1), EC 4.1.1.65
   H+ + Phosphatidylserine (dihexadec-9-enoyl, n-C16:1) => CO2 + Phosphatidylethanolamine (dihexadec-9enoyl, n-C16:1)  (cytosol)
   Genes: WP_011813623.1

44. Acylphosphatase (C16:1)
   H2O + Hexadecanoyl-phosphate (n-C16:1) => 2 H+ + Hexadecenoate (n-C16:1) + Phosphate  (cytosol)
   Genes: WP_011813508.1

45. Acyl-(acyl carrier protein):phosphate acyltransferase (C18:0)
   H+ + Octadecanoyl-ACP (n-C18:0ACP) + Phosphate => Acyl carrier protein + Octadecanoyl-phosphate (n-C18:0)  (cytosol)
   Genes: WP_011814034.1 or (WP_011814030.1 and WP_011814034.1)

46. Acyl-phosphate:glycerol-3-phosphate acyltransferase (C18:0)
   Glycerol 3-phosphate + Octadecanoyl-phosphate (n-C18:0) => 1-octadecanoyl-sn-glycerol 3-phosphate + H+ + Phosphate  (cytosol)
   Genes: WP_011815114.1

47. 1-octadecanoyl-sn-glycerol 3-phosphate O-acyltransferase (n-C18:0), EC 2.3.1.51
   1-octadecanoyl-sn-glycerol 3-phosphate + Octadecanoyl-ACP (n-C18:0ACP) => Acyl carrier protein + 1,2-dioctadecanoyl-sn-glycerol 3-phosphate  (cytosol)
   Genes: WP_011814021.1

48. CDP-diacylglycerol synthetase (n-C18:0), EC 2.7.7.41
   CTP + H+ + 1,2-dioctadecanoyl-sn-glycerol 3-phosphate => CDP-1,2-dioctadecanoylglycerol + Diphosphate  (cytosol)
   Genes: WP_011814250.1

49. Phosphatidylglycerol synthase (n-C18:0), EC 2.7.8.5
   CDP-1,2-dioctadecanoylglycerol + Glycerol 3-phosphate => CMP + H+ + Phosphatidylglycerophosphate (dioctadecanoyl, n-C18:0)  (cytosol)
   Genes: WP_011812839.1

50. Phosphatidylglycerol phosphate phosphatase (n-C18:0), EC 3.1.3.27
   H2O + Phosphatidylglycerophosphate (dioctadecanoyl, n-C18:0) => Phosphatidylglycerol (dioctadecanoyl, n-C18:0) + Phosphate  (cytosol)
   Genes: WP_011813693.1

51. Phosphatidylserine syntase (n-C18:0), EC 2.7.8.8
   CDP-1,2-dioctadecanoylglycerol + L-Serine => CMP + H+ + Phosphatidylserine (dioctadecanoyl, n-C18:0)  (cytosol)
   Genes: WP_011813496.1

52. Phosphatidylserine decarboxylase (n-C18:0), EC 4.1.1.65
   H+ + Phosphatidylserine (dioctadecanoyl, n-C18:0) => CO2 + Phosphatidylethanolamine (dioctadecanoyl, n-C18:0)  (cytosol)
   Genes: WP_011813623.1

53. Acylphosphatase (C18:0)
   H2O + Octadecanoyl-phosphate (n-C18:0) => 2 H+ + Octadecanoate (n-C18:0) + Phosphate  (cytosol)
   Genes: WP_011813508.1

54. 2-acyl-glycerophospho-ethanolamine acyltransferase (n-C18:0), EC 2.3.1.40
   2-Acyl-sn-glycero-3-phosphoethanolamine (n-C18:0) + ATP + Octadecanoate (n-C18:0) => AMP + Phosphatidylethanolamine (dioctadecanoyl, n-C18:0) + Diphosphate  (cytosol)
   Genes: WP_081432112.1

55. Acyl-(acyl carrier protein):phosphate acyltransferase (C18:1)
   H+ + Cis-octadec-11-enoyl-[acyl-carrier protein] (n-C18:1) + Phosphate => Acyl carrier protein + Octadecanoyl-phosphate (n-C18:1)  (cytosol)
   Genes: WP_011814034.1 or (WP_011814030.1 and WP_011814034.1)

56. Acyl-phosphate:glycerol-3-phosphate acyltransferase (C18:1)
   Glycerol 3-phosphate + Octadecanoyl-phosphate (n-C18:1) => 1-octadec-11-enoyl-sn-glycerol 3-phosphate + H+ + Phosphate  (cytosol)
   Genes: WP_011815114.1

57. 1-octadec-7-enoyl-sn-glycerol 3-phosphate O-acyltransferase (n-C18:1), EC 2.3.1.51
   1-octadec-11-enoyl-sn-glycerol 3-phosphate + Cis-octadec-11-enoyl-[acyl-carrier protein] (n-C18:1) => Acyl carrier protein + 1,2-dioctadec-11-enoyl-sn-glycerol 3-phosphate  (cytosol)
   Genes: WP_011814021.1

58. CDP-diacylglycerol synthetase (n-C18:1), EC 2.7.7.41
   CTP + H+ + 1,2-dioctadec-11-enoyl-sn-glycerol 3-phosphate => CDP-1,2-dioctadec-11-enoylglycerol + Diphosphate  (cytosol)
   Genes: WP_011814250.1

59. Phosphatidylglycerol synthase (n-C18:1), EC 2.7.8.5
   CDP-1,2-dioctadec-11-enoylglycerol + Glycerol 3-phosphate => CMP + H+ + Phosphatidylglycerophosphate (dioctadec-11-enoyl, n-C18:1)  (cytosol)
   Genes: WP_011812839.1

60. Phosphatidylglycerol phosphate phosphatase (n-C18:1), EC 3.1.3.27
   H2O + Phosphatidylglycerophosphate (dioctadec-11-enoyl, n-C18:1) => Phosphatidylglycerol (dioctadec-11-enoyl, n-C18:1) + Phosphate  (cytosol)
   Genes: WP_011813693.1

61. Phosphatidylserine syntase (n-C18:1), EC 2.7.8.8
   CDP-1,2-dioctadec-11-enoylglycerol + L-Serine => CMP + H+ + Phosphatidylserine (dioctadec-11-enoyl, n-C18:1)  (cytosol)
   Genes: WP_011813496.1

62. Phosphatidylserine decarboxylase (n-C18:1), EC 4.1.1.65
   H+ + Phosphatidylserine (dioctadec-11-enoyl, n-C18:1) => CO2 + Phosphatidylethanolamine (dioctadec-11-enoyl, n-C18:1)  (cytosol)
   Genes: WP_011813623.1

63. Acylphosphatase (C18:1)
   H2O + Octadecanoyl-phosphate (n-C18:1) => 2 H+ + Octadecenoate (n-C18:1) + Phosphate  (cytosol)
   Genes: WP_011813508.1

64. Diacylglycerol kinase (n-C16:1)
   1,2-Diacyl-sn-glycerol (dihexadec-9-enoyl, n-C16:1) + ATP => ADP + H+ + 1,2-dihexadec-9-enoyl-sn-glycerol 3-phosphate  (cytosol)

65. Phosphatidylglycerol phosphate phosphatase (periplasm, n-C14:0), EC 3.1.3.27
   H2O + Phosphatidylglycerophosphate (didodecanoyl, n-C12:0) => Phosphatidylglycerol (didodecanoyl, n-C12:0) + Phosphate  (periplasm)
   Genes: WP_011813693.1

66. Cardiolipin synthase (periplasmic, n-C12:0)
   2 Phosphatidylglycerol (didodecanoyl, n-C12:0) <=> Cardiolipin (tetradodecanoyl, n-C12:0) + Glycerol  (periplasm)
   Genes: WP_011813157.1 or WP_011813777.1

67. Cardiolipin hydrolase (periplasm, n-C12:0)
   Cardiolipin (tetradodecanoyl, n-C12:0) + H2O => H+ + 1,2-didodecanoyl-sn-glycerol 3-phosphate + Phosphatidylglycerol (didodecanoyl, n-C12:0)  (periplasm)

68. Phospholipase A2 (phosphatidate, n-C12:0) (periplasm), EC 3.1.1.4
   H2O + 1,2-didodecanoyl-sn-glycerol 3-phosphate => 1-dodecanoyl-sn-glycerol 3-phosphate + Dodecanoate (n-C12:0) + H+  (periplasm)

69. Lysophospholipase L1 (2-acylglycerophosphotidate, n-C12:0) (periplasm), EC 3.1.1.5
   1-dodecanoyl-sn-glycerol 3-phosphate + H2O => Dodecanoate (n-C12:0) + Glycerol 3-phosphate + H+  (periplasm)
   Genes: WP_011814854.1

70. Cardiolipin synthase (periplasmic, n-C14:0)
   2 Phosphatidylglycerol (ditetradecanoyl, n-C14:0) <=> Cardiolipin (tetratetradecanoyl, n-C14:0) + Glycerol  (periplasm)
   Genes: WP_011813157.1 or WP_011813777.1

71. Cardiolipin hydrolase (periplasm, n-C14:0)
   Cardiolipin (tetratetradecanoyl, n-C14:0) + H2O => H+ + 1,2-ditetradecanoyl-sn-glycerol 3-phosphate + Phosphatidylglycerol (ditetradecanoyl, n-C14:0)  (periplasm)

72. Phospholipase A2 (phosphatidate, n-C14:0) (periplasm), EC 3.1.1.4
   H2O + 1,2-ditetradecanoyl-sn-glycerol 3-phosphate => 1-tetradecanoyl-sn-glycerol 3-phosphate + H+ + Tetradecanoate (n-C14:0)  (periplasm)

73. Lysophospholipase L1 (2-acylglycerophosphotidate, n-C14:0) (periplasm), EC 3.1.1.5
   1-tetradecanoyl-sn-glycerol 3-phosphate + H2O => Glycerol 3-phosphate + H+ + Tetradecanoate (n-C14:0)  (periplasm)
   Genes: WP_011814854.1

74. Cardiolipin synthase (periplasmic, n-C14:1)
   2 Phosphatidylglycerol (ditetradec-7-enoyl, n-C14:1) <=> Cardiolipin (tetratetradec-7-enoyl, n-C14:1) + Glycerol  (periplasm)
   Genes: WP_011813157.1 or WP_011813777.1

75. Cardiolipin hydrolase (periplasm, n-C14:1)
   Cardiolipin (tetratetradec-7-enoyl, n-C14:1) + H2O => H+ + 1,2-ditetradec-7-enoyl-sn-glycerol 3-phosphate + Phosphatidylglycerol (ditetradec-7-enoyl, n-C14:1)  (periplasm)

76. Phospholipase A2 (phosphatidate, n-C14:1) (periplasm), EC 3.1.1.4
   H2O + 1,2-ditetradec-7-enoyl-sn-glycerol 3-phosphate => 1-tetradec-7-enoyl-sn-glycerol 3-phosphate + H+ + Tetradecenoate (n-C14:1)  (periplasm)

77. Lysophospholipase L1 (2-acylglycerophosphotidate, n-C14:1) (periplasm), EC 3.1.1.5
   1-tetradec-7-enoyl-sn-glycerol 3-phosphate + H2O => Glycerol 3-phosphate + H+ + Tetradecenoate (n-C14:1)  (periplasm)
   Genes: WP_011814854.1

78. Cardiolipin synthase (periplasmic, n-C16:0)
   2 Phosphatidylglycerol (dihexadecanoyl, n-C16:0) <=> Cardiolipin (tetrahexadecanoyl, n-C16:0) + Glycerol  (periplasm)
   Genes: WP_011813157.1 or WP_011813777.1

79. Cardiolipin hydrolase (periplasm, n-C16:0)
   Cardiolipin (tetrahexadecanoyl, n-C16:0) + H2O => H+ + 1,2-dihexadecanoyl-sn-glycerol 3-phosphate + Phosphatidylglycerol (dihexadecanoyl, n-C16:0)  (periplasm)

80. Phospholipase A2 (phosphatidate, n-C16:0) (periplasm), EC 3.1.1.4
   H2O + 1,2-dihexadecanoyl-sn-glycerol 3-phosphate => 1-hexadecanoyl-sn-glycerol 3-phosphate + H+ + Hexadecanoate (n-C16:0)  (periplasm)

81. Lysophospholipase L1 (2-acylglycerophosphotidate, n-C16:0) (periplasm), EC 3.1.1.5
   1-hexadecanoyl-sn-glycerol 3-phosphate + H2O => Glycerol 3-phosphate + H+ + Hexadecanoate (n-C16:0)  (periplasm)
   Genes: WP_011814854.1

82. Cardiolipin synthase (periplasmic, n-C16:1)
   2 Phosphatidylglycerol (dihexadec-9-enoyl, n-C16:1) <=> Cardiolipin (tetrahexadec-9-enoyl, n-C16:1) + Glycerol  (periplasm)
   Genes: WP_011813157.1 or WP_011813777.1

83. Cardiolipin hydrolase (periplasm, n-C16:1)
   Cardiolipin (tetrahexadec-9-enoyl, n-C16:1) + H2O => H+ + 1,2-dihexadec-9-enoyl-sn-glycerol 3-phosphate + Phosphatidylglycerol (dihexadec-9-enoyl, n-C16:1)  (periplasm)

84. Phosphatidate phosphatase (periplasmic, n-C16:1)
   H2O + 1,2-dihexadec-9-enoyl-sn-glycerol 3-phosphate => 1,2-Diacyl-sn-glycerol (dihexadec-9-enoyl, n-C16:1) + Phosphate  (periplasm)

85. Phospholipase A2 (phosphatidate, n-C16:1) (periplasm)
   H2O + 1,2-dihexadec-9-enoyl-sn-glycerol 3-phosphate => 1-hexadec-9-enoyl-sn-glycerol 3-phosphate + H+ + Hexadecenoate (n-C16:1)  (periplasm)

86. Lysophospholipase L1 (2-acylglycerophosphotidate, n-C16:1) (periplasm)
   1-hexadec-9-enoyl-sn-glycerol 3-phosphate + H2O => Glycerol 3-phosphate + H+ + Hexadecenoate (n-C16:1)  (periplasm)
   Genes: WP_011814854.1

87. Cardiolipin synthase (periplasmic, n-C18:0)
   2 Phosphatidylglycerol (dioctadecanoyl, n-C18:0) <=> Cardiolipin (tetraoctadecanoyl, n-C18:0) + Glycerol  (periplasm)
   Genes: WP_011813157.1 or WP_011813777.1

88. Cardiolipin hydrolase (periplasm, n-C18:0)
   Cardiolipin (tetraoctadecanoyl, n-C18:0) + H2O => H+ + 1,2-dioctadecanoyl-sn-glycerol 3-phosphate + Phosphatidylglycerol (dioctadecanoyl, n-C18:0)  (periplasm)

89. Phospholipase A2 (phosphatidate, n-C18:0) (periplasm), EC 3.1.1.4
   H2O + 1,2-dioctadecanoyl-sn-glycerol 3-phosphate => 1-octadecanoyl-sn-glycerol 3-phosphate + H+ + Octadecanoate (n-C18:0)  (periplasm)

90. Lysophospholipase L1 (2-acylglycerophosphotidate, n-C18:0) (periplasm), EC 3.1.1.5
   1-octadecanoyl-sn-glycerol 3-phosphate + H2O => Glycerol 3-phosphate + H+ + Octadecanoate (n-C18:0)  (periplasm)
   Genes: WP_011814854.1

91. Cardiolipin synthase (periplasmic, n-C18:1)
   2 Phosphatidylglycerol (dioctadec-11-enoyl, n-C18:1) <=> Cardiolipin (tetraoctadec-11-enoyl, n-C18:1) + Glycerol  (periplasm)
   Genes: WP_011813157.1 or WP_011813777.1

92. Cardiolipin hydrolase (periplasm, n-C18:1)
   Cardiolipin (tetraoctadec-11-enoyl, n-C18:1) + H2O => H+ + 1,2-dioctadec-11-enoyl-sn-glycerol 3-phosphate + Phosphatidylglycerol (dioctadec-11-enoyl, n-C18:1)  (periplasm)

93. Phospholipase A2 (phosphatidate, n-C18:1) (periplasm)
   H2O + 1,2-dioctadec-11-enoyl-sn-glycerol 3-phosphate => 1-octadec-11-enoyl-sn-glycerol 3-phosphate + H+ + Octadecenoate (n-C18:1)  (periplasm)

94. Lysophospholipase L1 (2-acylglycerophosphotidate, n-C18:1) (periplasm)
   1-octadec-11-enoyl-sn-glycerol 3-phosphate + H2O => Glycerol 3-phosphate + H+ + Octadecenoate (n-C18:1)  (periplasm)
   Genes: WP_011814854.1

95. Phosphatidylglycerol phosphate phosphatase (periplasm, n-C14:0)
   H2O + Phosphatidylglycerophosphate (ditetradecanoyl, n-C14:0) => Phosphatidylglycerol (ditetradecanoyl, n-C14:0) + Phosphate  (periplasm)
   Genes: WP_011813693.1

96. Phosphatidylglycerol phosphate phosphatase (periplasm, n-C14:1)
   H2O + Phosphatidylglycerophosphate (ditetradec-7-enoyl, n-C14:1) => Phosphatidylglycerol (ditetradec-7-enoyl, n-C14:1) + Phosphate  (periplasm)
   Genes: WP_011813693.1

97. Phosphatidylglycerol phosphate phosphatase (periplasm, n-C16:0), EC 3.1.3.27
   H2O + Phosphatidylglycerophosphate (dihexadecanoyl, n-C16:0) => Phosphatidylglycerol (dihexadecanoyl, n-C16:0) + Phosphate  (periplasm)
   Genes: WP_011813693.1

98. Phosphatidylglycerol phosphate phosphatase (periplasm, n-C16:1), EC 3.1.3.27
   H2O + Phosphatidylglycerophosphate (dihexadec-9-enoyl, n-C16:1) => Phosphatidylglycerol (dihexadec-9-enoyl, n-C16:1) + Phosphate  (periplasm)
   Genes: WP_011813693.1

99. Phosphatidylglycerol phosphate phosphatase (periplasm, n-C18:0), EC 3.1.3.27
   H2O + Phosphatidylglycerophosphate (dioctadecanoyl, n-C18:0) => Phosphatidylglycerol (dioctadecanoyl, n-C18:0) + Phosphate  (periplasm)
   Genes: WP_011813693.1

100. Phosphatidylglycerol phosphate phosphatase (periplasm, n-C18:1), EC 3.1.3.27
   H2O + Phosphatidylglycerophosphate (dioctadec-11-enoyl, n-C18:1) => Phosphatidylglycerol (dioctadec-11-enoyl, n-C18:1) + Phosphate  (periplasm)
   Genes: WP_011813693.1

101. Phospholipase A1 (phosphatidylethanolamine, n-C14:0) (periplasm)
   H2O + Phosphatidylethanolamine (ditetradecanoyl, n-C14:0) => 2-Acyl-sn-glycero-3-phosphoethanolamine (n-C14:0) + H+ + Tetradecanoate (n-C14:0)  (periplasm)

102. Phospholipase A1 (phosphatidylethanolamine, n-C14:1) (periplasm)
   H2O + Phosphatidylethanolamine (ditetradec-7-enoyl, n-C14:1) => 2-Acyl-sn-glycero-3-phosphoethanolamine (n-C14:1) + H+ + Tetradecenoate (n-C14:1)  (periplasm)

103. Phospholipase A2 (phosphatidylethanolamine, n-C12:0) (periplasm)
   H2O + Phosphatidylethanolamine (didodecanoyl, n-C12:0) => 1-Acyl-sn-glycero-3-phosphoethanolamine (n-C12:0) + Dodecanoate (n-C12:0) + H+  (periplasm)

104. Lysophospholipase L1 (2-acylglycerophosphoethanolamine, n-C12:0) (periplasm)
   1-Acyl-sn-glycero-3-phosphoethanolamine (n-C12:0) + H2O => Dodecanoate (n-C12:0) + Sn-Glycero-3-phosphoethanolamine + H+  (periplasm)
   Genes: WP_011814854.1

105. Phospholipase A2 (phosphatidylethanolamine, n-C16:0) (periplasm)
   H2O + Phosphatidylethanolamine (dihexadecanoyl, n-C16:0) => 1-Acyl-sn-glycero-3-phosphoethanolamine (n-C16:0) + H+ + Hexadecanoate (n-C16:0)  (periplasm)

106. Lysophospholipase L1 (2-acylglycerophosphoethanolamine, n-C16:0) (periplasm)
   1-Acyl-sn-glycero-3-phosphoethanolamine (n-C16:0) + H2O => Sn-Glycero-3-phosphoethanolamine + H+ + Hexadecanoate (n-C16:0)  (periplasm)
   Genes: WP_011814854.1

107. Phospholipase A2 (phosphatidylethanolamine, n-C16:1) (periplasm)
   H2O + Phosphatidylethanolamine (dihexadec-9enoyl, n-C16:1) => 1-Acyl-sn-glycero-3-phosphoethanolamine (n-C16:1) + H+ + Hexadecenoate (n-C16:1)  (periplasm)

108. Lysophospholipase L1 (2-acylglycerophosphoethanolamine, n-C16:1) (periplasm)
   1-Acyl-sn-glycero-3-phosphoethanolamine (n-C16:1) + H2O => Sn-Glycero-3-phosphoethanolamine + H+ + Hexadecenoate (n-C16:1)  (periplasm)
   Genes: WP_011814854.1

109. Phospholipase A2 (phosphatidylethanolamine, n-C18:0) (periplasm)
   H2O + Phosphatidylethanolamine (dioctadecanoyl, n-C18:0) => 1-Acyl-sn-glycero-3-phosphoethanolamine (n-C18:0) + H+ + Octadecanoate (n-C18:0)  (periplasm)

110. Lysophospholipase L1 (2-acylglycerophosphoethanolamine, n-C18:0) (periplasm)
   1-Acyl-sn-glycero-3-phosphoethanolamine (n-C18:0) + H2O => Sn-Glycero-3-phosphoethanolamine + H+ + Octadecanoate (n-C18:0)  (periplasm)
   Genes: WP_011814854.1

111. Phospholipase A2 (phosphatidylethanolamine, n-C18:1) (periplasm)
   H2O + Phosphatidylethanolamine (dioctadec-11-enoyl, n-C18:1) => 1-Acyl-sn-glycero-3-phosphoethanolamine (n-C18:1) + H+ + Octadecenoate (n-C18:1)  (periplasm)

112. Lysophospholipase L1 (2-acylglycerophosphoethanolamine, n-C18:1) (periplasm)
   1-Acyl-sn-glycero-3-phosphoethanolamine (n-C18:1) + H2O => Sn-Glycero-3-phosphoethanolamine + H+ + Octadecenoate (n-C18:1)  (periplasm)
   Genes: WP_011814854.1

113. Glycerol-3-phosphate dehydrogenase (NAD), EC 1.1.1.94
   Glycerol 3-phosphate + NAD+ <=> Dihydroxyacetone phosphate + H+ + NADH  (cytosol)
   Genes: WP_011814012.1

114. Glycerol-3-phosphate dehydrogenase (NADP), EC 1.1.1.94
   Dihydroxyacetone phosphate + H+ + NADPH => Glycerol 3-phosphate + NADP+  (cytosol)
   Genes: WP_011814012.1

Subsystem: Glycerophospholipid metabolism